Organism: Cardamine hirsuta
Source: MapMan bin assignment (PLAZA 5.0)

Genes assigned to this bin (1):
- CARHR200900

MapMan bin: Protein biosynthesis > ribosome biogenesis > rRNA biosynthesis > ITS2 rRNA removal > pre-rRNA cleavage factor (LAS1)
Identifier: 17.1.1.9.1
Parent bin: Protein biosynthesis > ribosome biogenesis > rRNA biosynthesis > ITS2 rRNA removal
